Organism: Desertihabitans brevis. Proteins placed by automatic annotation (unreviewed entries).

Sub-pathway: FMN from riboflavin (ATP route)
Step 1 of 1: riboflavin kinase (EC 2.7.1.26); FAD synthase (EC 2.7.7.2). Genes: DT076_17190 (A0A367YRF4)
  riboflavin + ATP = FMN + ADP + H(+) [RHEA:14357]
  FMN + ATP + H(+) = FAD + diphosphate [RHEA:17237]

Pathway: FMN biosynthesis (cofactor biosynthesis) in Desertihabitans brevis.
